# Sulfur metabolism - Selaginella moellendorffii
KEGG pathway smo00920
Organism: Selaginella moellendorffii (Eukaryotes > Plants > other Vascular plants > Ferns)
Derived from the reference map by orthology, which does not show that the pathway is active here.
Class: Metabolism > Energy metabolism

Sulfur is an essential element for life and the metabolism of organic sulfur compounds plays an important role in the global sulfur cycle. Sulfur occurs in various oxidation states ranging from +6 in sulfate to -2 in sulfide (H2S). Sulfate reduction can occur in both an energy consuming assimilatory pathway and an energy producing dissimilatory pathway. The assimilatory pathway, which is found in a wide range of organisms, produces reduced sulfur compounds for the biosynthesis of S-containing amino acids and does not lead to direct excretion of sulfide. In the dissimilatory pathway, which is restricted to obligatory anaerobic bacterial and archaeal lineages, sulfate (or sulfur) is the terminal electron acceptor of the respiratory chain producing large quantities of inorganic sulfide. Both pathways start from the activation of sulfate by reaction with ATP to form adenylyl sulfate (APS). In the assimilatory pathway APS is converted to 3'-phosphoadenylyl sulfate (PAPS) and then reduced to sulfite, and sulfite is further reduced to sulfide by the assimilatory sulfite reductase. In the dissimilatory pathway APS is directly reduced to sulfite, and sulfite is further reduced to sulfide by the dissimilatory sulfite reductase. The capacity for oxidation of sulfur is quite widespread among bacteria and archaea, comprising phototrophs and chemolithoautotrophs. The SOX (sulfur-oxidation) system is a well-known sulfur oxidation pathway and is found in both photosynthetic and non-photosynthetic sulfur-oxidizing bacteria. Green sulfur bacteria and purple sulfur bacteria carry out anoxygenic photosynthesis with reduced sulfur compounds such as sulfide and elemental sulfur, as well as thiosulfate (in some species with the SOX system), as the electron donor for photoautotrophic growth. In some chemolithoautotrophic sulfur oxidizers (such as Thiobacillus denitrificans), it has been suggested that dissimilatory sulfur reduction enzymes operate in the reverse direction, forming a sulfur oxidation pathway from sulfite to APS and then to sulfate.

Assimilatory sulfate reduction, plants, sulfate => H2S (module M00987, complete in this genome)
1) Sulfate <=> Adenylyl sulfate. ATP + Sulfate <=> Diphosphate + Adenylyl sulfate (R00529, EC 2.7.7.4). Catalysed by 3'-phosphoadenosine 5'-phosphosulfate synthase: SELMODRAFT_175202, SELMODRAFT_406755.
2) Adenylyl sulfate => Sulfite. AMP + Sulfite + Glutathione disulfide <=> Adenylyl sulfate + 2 Glutathione (R05717, EC 1.8.4.9). Catalysed by adenylyl-sulfate reductase (glutathione): SELMODRAFT_167572, SELMODRAFT_187782.
3) Sulfite <=> Hydrogen sulfide. Hydrogen sulfide + 6 Oxidized ferredoxin + 3 H2O <=> Sulfite + 6 Reduced ferredoxin + 6 H+ (R00859, EC 1.8.7.1). Catalysed by sulfite reductase (ferredoxin): SELMODRAFT_230718, SELMODRAFT_96060.

Cysteine biosynthesis, serine => cysteine (module M00021, complete in this genome)
1) L-Serine => O-Acetyl-L-serine. L-Serine + Acetyl-CoA <=> O-Acetyl-L-serine + CoA (R00586, EC 2.3.1.30). Catalysed by serine O-acetyltransferase: SELMODRAFT_101485, SELMODRAFT_114696, SELMODRAFT_119708, SELMODRAFT_132502, SELMODRAFT_80047, SELMODRAFT_97222.
2) O-Acetyl-L-serine + Hydrogen sulfide => L-Cysteine. O-Acetyl-L-serine + Hydrogen sulfide <=> L-Cysteine + Acetate (R00897, EC 2.5.1.47). Catalysed by cysteine synthase: SELMODRAFT_112135, SELMODRAFT_132077, SELMODRAFT_155592, SELMODRAFT_167719, SELMODRAFT_186442, SELMODRAFT_232271, SELMODRAFT_233668, SELMODRAFT_234035, SELMODRAFT_234827, SELMODRAFT_90610.

Assimilatory sulfate reduction, sulfate => H2S (module M00176, partly present)
1) Sulfate <=> Adenylyl sulfate. Reaction R00529 (SELMODRAFT_175202, SELMODRAFT_406755), as in step 1 of module M00987.
2) Adenylyl sulfate => 3'-Phosphoadenylyl sulfate. ATP + Adenylyl sulfate <=> ADP + 3'-Phosphoadenylyl sulfate (R00509, EC 2.7.1.25). Catalysed by adenylylsulfate kinase: SELMODRAFT_104624, SELMODRAFT_126226, SELMODRAFT_136031, SELMODRAFT_74623, SELMODRAFT_87862, SELMODRAFT_89939; 3'-phosphoadenosine 5'-phosphosulfate synthase: SELMODRAFT_175202, SELMODRAFT_406755.
3) 3'-Phosphoadenylyl sulfate => Sulfite. Thioredoxin + 3'-Phosphoadenylyl sulfate <=> Thioredoxin disulfide + Sulfite + Adenosine 3',5'-bisphosphate (R02021, EC 1.8.4.8). Catalysed by phosphoadenosine phosphosulfate reductase: SELMODRAFT_270214, SELMODRAFT_270602.
4) Sulfite <=> Hydrogen sulfide. Reaction R00859 (SELMODRAFT_230718, SELMODRAFT_96060), as in step 3 of module M00987.

Further reactions
Sulfate <=> Adenylyl sulfate. ADP + Sulfate <=> Orthophosphate + Adenylyl sulfate (R00530, EC 2.7.7.5). Catalysed by sulfate adenylyltransferase (ADP) / adenylylsulfatase: SELMODRAFT_423476.
Adenylyl sulfate => Sulfate. Adenylyl sulfate + H2O <=> AMP + Sulfate (R00531, EC 3.6.2.1). Catalysed by sulfate adenylyltransferase (ADP) / adenylylsulfatase: SELMODRAFT_423476.
3'-Phosphoadenylyl sulfate => Adenylyl sulfate. 3'-Phosphoadenylyl sulfate + H2O <=> Adenylyl sulfate + Orthophosphate (R00508, EC 3.1.3.7). Catalysed by 3'(2'), 5'-bisphosphate nucleotidase: SELMODRAFT_111780, SELMODRAFT_187085; 3'(2'), 5'-bisphosphate nucleotidase / inositol polyphosphate 1-phosphatase: SELMODRAFT_234473, SELMODRAFT_97708.
Sulfite => Sulfate. Sulfite + Oxygen + H2O <=> Sulfate + Hydrogen peroxide (R00533, EC 1.8.3.1). Catalysed by sulfite oxidase: SELMODRAFT_103385, SELMODRAFT_149167.
S-Sulfanylglutathione => Sulfite. S-Sulfanylglutathione + Oxygen + H2O <=> Glutathione + Sulfite (R08678, EC 1.13.11.18). Catalysed by sulfur dioxygenase: SELMODRAFT_76878, SELMODRAFT_95147.
Methanethiol => Hydrogen sulfide. Methanethiol + Oxygen + H2O <=> Hydrogen sulfide + Formaldehyde + Hydrogen peroxide (R01851, EC 1.8.3.4). Catalysed by methanethiol oxidase: SELMODRAFT_271613, SELMODRAFT_271931.
Thiosulfate => Sulfite. Thiosulfate + Cyanide ion <=> Sulfite + Thiocyanate (R01931, EC 2.8.1.1). Catalysed by thiosulfate/3-mercaptopyruvate sulfurtransferase: SELMODRAFT_232646, SELMODRAFT_89723.
L-Homoserine => O-Succinyl-L-homoserine. Succinyl-CoA + L-Homoserine <=> CoA + O-Succinyl-L-homoserine (R01777, EC 2.3.1.46). Catalysed by homoserine O-acetyltransferase/O-succinyltransferase: SELMODRAFT_406061, SELMODRAFT_428088.

Modules complete in this genome
Cysteine biosynthesis, serine => cysteine (M00021)
Assimilatory sulfate reduction, plants, sulfate => H2S (M00987)
